MapMan bin: Amino acid metabolism > biosynthesis > aspartate family > aspartate-derived amino acids > isoleucine
Species: Eucalyptus grandis
Database: MapMan bin assignment (PLAZA 5.0)
Identifier: 4.1.2.2.8
Parent bin: Amino acid metabolism > biosynthesis > aspartate family > aspartate-derived amino acids
Child terms with annotated genes: Amino acid metabolism > biosynthesis > aspartate family > aspartate-derived amino acids > isoleucine > threonine reactive imine intermediate deaminase (RidA) (2); Amino acid metabolism > biosynthesis > aspartate family > aspartate-derived amino acids > isoleucine > methionine gamma-lyase (1); Amino acid metabolism > biosynthesis > aspartate family > aspartate-derived amino acids > isoleucine > acetolactate synthase complex (5); Amino acid metabolism > biosynthesis > aspartate family > aspartate-derived amino acids > isoleucine > ketol-acid reductoisomerase (1); Amino acid metabolism > biosynthesis > aspartate family > aspartate-derived amino acids > isoleucine > dihydroxy-acid dehydratase (3); Amino acid metabolism > biosynthesis > aspartate family > aspartate-derived amino acids > isoleucine > valine/leucine/isoleucine aminotransferase (4)

Amino acid metabolism > biosynthesis > aspartate family > aspartate-derived amino acids > isoleucine > threonine reactive imine intermediate deaminase (RidA) (2):
- Eucgr.L03176
- LOC104448237 (reactive Intermediate Deaminase A, chloroplastic)

Amino acid metabolism > biosynthesis > aspartate family > aspartate-derived amino acids > isoleucine > methionine gamma-lyase (1):
LOC104441613

Amino acid metabolism > biosynthesis > aspartate family > aspartate-derived amino acids > isoleucine > acetolactate synthase complex (5):
- LOC104416854 (acetolactate synthase, chloroplastic)
- LOC104426156 (acetolactate synthase 1, chloroplastic)
- LOC104428082 (acetolactate synthase small subunit 2, chloroplastic)
- LOC104434221 (acetolactate synthase 3, chloroplastic)
- LOC104457191 (acetolactate synthase small subunit 1, chloroplastic)

Amino acid metabolism > biosynthesis > aspartate family > aspartate-derived amino acids > isoleucine > ketol-acid reductoisomerase (1):
LOC104424989

Amino acid metabolism > biosynthesis > aspartate family > aspartate-derived amino acids > isoleucine > dihydroxy-acid dehydratase (3):
- Eucgr.C02488
- Eucgr.H02826
- Eucgr.H02825

Amino acid metabolism > biosynthesis > aspartate family > aspartate-derived amino acids > isoleucine > valine/leucine/isoleucine aminotransferase (4):
- LOC104419810 (branched-chain-amino-acid aminotransferase 6)
- LOC104447807 (branched-chain amino acid aminotransferase 1, mitochondrial)
- Eucgr.G01131
- LOC104418416 (branched-chain amino acid aminotransferase 2, chloroplastic)
